GDP-L-fucose biosynthesis I (from GDP-D-mannose)

Organism: Triticum timopheevii subsp. timopheevii
Source: Plant Reactome R-TTI-1119620

Inferred computationally, by protein orthology, from the curated rice pathway; names of forms and residue numbers follow that pathway's proteins.

Parent pathway: Carbohydrate metabolism

Steps in order:

Step 1: GDP-mannose 4,6-dehydratase
Equation: GDP-Man [cytosol] => H2O [cytosol] + GDP-4-dehydro-6-deoxy-D-mannose [cytoplasm]
Enzyme or catalyst: GDP-mannose 4,6-dehydratase [Golgi membrane], GDP-mannose 4,6-dehydratase activity (EC 4.2.1.47)
Where:
  GDP-Man = GDP-alpha-D-mannose(2-)
  GDP-4-dehydro-6-deoxy-D-mannose = GDP-4-dehydro-6-deoxy-alpha-D-mannose
  GDP-mannose 4,6-dehydratase = any of Homologues of UDP-glucuronate 4-epimerase (LOC_OS09G32670.1), Homologues of NAD dependent epimerase/dehydratase family domain containing protein (LOC_OS04G52730.1), Homologues of GDP-mannose 4,6 dehydratase 2 (LOC_OS06G04620.1), Homologues of UDP-glucuronate 4-epimerase (LOC_OS02G54890.1), Homologues of NAD dependent epimerase/dehydratase family protein (LOC_OS08G03570.1), Homologues of NAD dependent epimerase/dehydratase family domain containing protein (LOC_OS03G16980.1), Homologues of UDP-glucuronate 4-epimerase (LOC_OS03G14540.1), Homologues of NAD dependent epimerase/dehydratase family protein (LOC_OS06G08810.1), Homologues of UEL-1, Homologues of NAD dependent epimerase/dehydratase family domain containing protein (LOC_OS03G17000.1)
  Homologues of UDP-glucuronate 4-epimerase (LOC_OS09G32670.1) = any of Tritim_EIv0.3_1099460, Tritim_EIv0.3_0976830
  Homologues of NAD dependent epimerase/dehydratase family domain containing protein (LOC_OS04G52730.1) = any of Tritim_EIv0.3_0288200, Tritim_EIv0.3_0421100
  Homologues of GDP-mannose 4,6 dehydratase 2 (LOC_OS06G04620.1) = any of Tritim_EIv0.3_1519080, Tritim_EIv0.3_1386010, Tritim_EIv0.3_1386060, Tritim_EIv0.3_1518980
  Homologues of UDP-glucuronate 4-epimerase (LOC_OS02G54890.1) = any of Tritim_EIv0.3_1239430, Tritim_EIv0.3_1349100
  Homologues of NAD dependent epimerase/dehydratase family protein (LOC_OS08G03570.1) = any of Tritim_EIv0.3_1577420, Tritim_EIv0.3_1439760
  Homologues of NAD dependent epimerase/dehydratase family domain containing protein (LOC_OS03G16980.1) = any of Tritim_EIv0.3_0872670, Tritim_EIv0.3_0737900
  Homologues of UDP-glucuronate 4-epimerase (LOC_OS03G14540.1) = any of Tritim_EIv0.3_0876140, Tritim_EIv0.3_0741390
  Homologues of NAD dependent epimerase/dehydratase family protein (LOC_OS06G08810.1) = any of Tritim_EIv0.3_1538210, Tritim_EIv0.3_1402100
  Homologues of UEL-1 = any of Tritim_EIv0.3_0978290, Tritim_EIv0.3_1102060
  Homologues of NAD dependent epimerase/dehydratase family domain containing protein (LOC_OS03G17000.1) = any of Tritim_EIv0.3_0737860, Tritim_EIv0.3_0872650
Leads to: step 2

Step 2: GDP-L-fucose synthase
Equation: NADPH [cytosol] + GDP-4-dehydro-6-deoxy-D-mannose [cytoplasm] => NADP+ [cytosol] + GDP-Fuc [cytosol]
Enzyme or catalyst: Homologues of synthase (LOC_OS06G44270.1) [cytosol], GDP-L-fucose synthase activity (EC 1.1.1.271)
Where:
  GDP-Fuc = GDP-L-fucose
  Homologues of synthase (LOC_OS06G44270.1) = any of Tritim_EIv0.3_1621870, Tritim_EIv0.3_1481430

Participating genes (24): Tritim_EIv0.3_0288200, Tritim_EIv0.3_0421100, Tritim_EIv0.3_0737860, Tritim_EIv0.3_0737900, Tritim_EIv0.3_0741390, Tritim_EIv0.3_0872650, Tritim_EIv0.3_0872670, Tritim_EIv0.3_0876140, Tritim_EIv0.3_0976830, Tritim_EIv0.3_0978290, Tritim_EIv0.3_1099460, Tritim_EIv0.3_1102060, Tritim_EIv0.3_1239430, Tritim_EIv0.3_1349100, Tritim_EIv0.3_1386010, Tritim_EIv0.3_1386060, Tritim_EIv0.3_1402100, Tritim_EIv0.3_1439760, Tritim_EIv0.3_1481430, Tritim_EIv0.3_1518980, Tritim_EIv0.3_1519080, Tritim_EIv0.3_1538210, Tritim_EIv0.3_1577420, Tritim_EIv0.3_1621870